# External stimuli response > light > UV-A/blue light > zeitlupe-mediated photoperception

Organism: Triticum turgidum
Source: MapMan bin assignment (PLAZA 5.0)

External stimuli response > light > UV-A/blue light > zeitlupe-mediated photoperception > substrate adaptor of SCF E3 ubiquitin ligase complex (ADO) (5):
TRITD4Av1G118320, TRITD6Av1G039490, TRITD6Bv1G052140, TRITD7Av1G232610, TRITD7Bv1G181850

External stimuli response > light > UV-A/blue light > zeitlupe-mediated photoperception > regulator protein (GIGANTEA) (2):
TRITD3Av1G037220, TRITD3Bv1G046120

Identifier: 26.1.2.3
Parent bin: External stimuli response > light > UV-A/blue light
Child terms with annotated genes: External stimuli response > light > UV-A/blue light > zeitlupe-mediated photoperception > substrate adaptor of SCF E3 ubiquitin ligase complex (ADO) (5); External stimuli response > light > UV-A/blue light > zeitlupe-mediated photoperception > regulator protein (GIGANTEA) (2)
